DNA replication initiation

Organism: Canis familiaris
Source: Reactome R-CFA-68952; GO: DNA replication initiation (GO:0006270)

Inferred computationally, by protein orthology, from the curated human pathway; names of forms and residue numbers follow that pathway's proteins.

PMID: 6693436, 11395402

Parent pathway: Synthesis of DNA

Steps in order:

1. The primase component of DNA polymerase:primase synthesizes a 6-10 nucleotide RNA primer at the origin
Inputs: NTP(4-) + DNA polymerase alpha:primase:DNA polymerase alpha:origin complex
Outputs: DNA polymerase epsilon + RNA primer:origin duplex:DNA polymerase alpha:primase complex
Compartment: nucleoplasm
Catalysed by: DNA polymerase alpha:primase:DNA polymerase alpha:origin complex, DNA-directed RNA polymerase activity (active unit: DNA polymerase alpha:primase) (EC 2.7.7.6)
Where:
  NTP(4-) = nucleoside 5'-triphoshate(4-)
  DNA polymerase alpha:primase:DNA polymerase alpha:origin complex = complex of DNA polymerase epsilon:origin complex, DNA polymerase alpha:primase
  DNA polymerase epsilon:origin complex = complex of DNA polymerase epsilon, origin of replication
  DNA polymerase epsilon = complex of POLE4, POLE2, POLE3, POLE
  DNA polymerase alpha:primase = complex of POLA2, POLA1, PRIM1:PRIM2
  PRIM1:PRIM2 = complex of PRIM1, PRIM2
  RNA primer:origin duplex:DNA polymerase alpha:primase complex = complex of RNA primer, origin of replication, DNA polymerase alpha:primase
PMID: 6693436
Follows, from another pathway: DNA polymerase alpha:primase binds at the origin (in Activation of the pre-replicative complex)
Followed by: step 2

2. The polymerase component of DNA polymerase alpha:primase synthesizes a 20-nucleotide primer at the origin
Inputs: dGTP + TTP + RNA primer:origin duplex:DNA polymerase alpha:primase complex + dCTP + dATP
Outputs: RNA primer-DNA primer:origin duplex
Compartment: nucleoplasm
Catalysed by: DNA polymerase alpha:primase, DNA-directed DNA polymerase activity (EC 2.7.7.7)
Where:
  TTP = dTTP(4-)
  RNA primer-DNA primer:origin duplex = complex of RNA primer:origin duplex:DNA polymerase alpha:primase complex, DNA primer
PMID: 6094569
Leads on, in another pathway, to: Detection of damage during initiation of DNA synthesis in S-phase (in Inhibition of replication initiation of damaged DNA by RB1/E2F1); RFC binding displaces Pol Alpha (in Polymerase switching)

Members (8): POLA1, POLA2, POLE, POLE2, POLE3, POLE4, PRIM1, PRIM2